Organism: Oryza sativa Japonica Group
Source: MapMan bin assignment (MapMan store resource 541)

Replication host factor (5):
LOC4330339, LOC4331431, LOC4342176, LOC4349243, LOC9271241

Replication host factor (1):
LOC4345165

Replication host factor (1):
LOC4329014

Small GTPase (2):
- LOC4330631 (ADP-ribosylation factor-like protein 8c)
- LOC4331969 (ADP-ribosylation factor-like protein 8a)

MapMan bin: External stimuli response > virus > tobamovirus multiplication
Identifier: 26.11.2
Parent bin: External stimuli response > virus
Child terms with annotated genes: External stimuli response > virus > tobamovirus multiplication > replication host factor (TOM1) (5); External stimuli response > virus > tobamovirus multiplication > replication host factor (TOM2A) (1); External stimuli response > virus > tobamovirus multiplication > replication host factor (TOM2B) (1); External stimuli response > virus > tobamovirus multiplication > small GTPase (ARL8) (2)
